A KEGG organism pathway
Organism: Actinobacillus arthritidis (Prokaryotes > Bacteria > other Gammaproteobacteria > Actinobacillus)
Derived from the reference map by orthology, which does not show that the pathway is active here.

Reactions
Chloroacetaldehyde => Chloroacetic acid. Chloroacetaldehyde + NAD+ + H2O <=> Chloroacetic acid + NADH + H+ (R05286, EC 1.2.1.3). Catalysed by aldehyde dehydrogenase (NAD+): NYR89_07065.
trans-3-Chloro-2-propene-1-ol => trans-3-Chloroallyl aldehyde. trans-3-Chloro-2-propene-1-ol + NAD+ <=> trans-3-Chloroallyl aldehyde + NADH + H+ (R05233, EC 1.1.1.1). Catalysed by S-(hydroxymethyl)glutathione dehydrogenase / alcohol dehydrogenase: NYR89_06175.
trans-3-Chloroallyl aldehyde => trans-3-Chloroacrylic acid. trans-3-Chloroallyl aldehyde + H2O <=> trans-3-Chloroacrylic acid + 2 H+ (R05237, EC 1.2.1.3). Catalysed by aldehyde dehydrogenase (NAD+): NYR89_07065.
cis-3-Chloro-2-propene-1-ol => cis-3-Chloroallyl aldehyde. cis-3-Chloro-2-propene-1-ol + NAD+ <=> cis-3-Chloroallyl aldehyde + NADH + H+ (R05234, EC 1.1.1.1). Catalysed by S-(hydroxymethyl)glutathione dehydrogenase / alcohol dehydrogenase: NYR89_06175.
cis-3-Chloroallyl aldehyde => cis-3-Chloroacrylic acid. cis-3-Chloroallyl aldehyde + H2O <=> cis-3-Chloroacrylic acid + 2 H+ (R05238, EC 1.2.1.3). Catalysed by aldehyde dehydrogenase (NAD+): NYR89_07065.

This pathway is Chloroalkane and chloroalkene degradation - Actinobacillus arthritidis.
KEGG pathway aart00625
Class: Metabolism > Xenobiotics biodegradation and metabolism
